# Gracilibacillus caseinilyticus SSWR10-1

Carbohydrate-active enzymes of this genome, by CAZy family (locus or protein name [GenBank protein]).
Taxonomy ID: 2932256
Lineage: cellular organisms; Bacteria; Bacillati; Bacillota; Bacilli; Caryophanales; Bacillaceae; Gracilibacillus
Glycoside Hydrolases (GH) in 83 proteins; GlycosylTransferases (GT) in 34 proteins; Polysaccharide Lyases (PL) in 15 proteins; Carbohydrate Esterases (CE) in 15 proteins; Auxiliary Activitys (AA) in 1 proteins; Carbohydrate-Binding Modules (CBM) in 28 proteins

GH1 (4): MUN88_01990 [UOQ50489.1]; MUN88_04025 [UOQ49301.1]; MUN88_20440 [UOQ48373.1]; MUN88_20830 [UOQ48445.1]
GH2 (6): MUN88_10445 [UOQ50435.1]; MUN88_10785 [UOQ46593.1]; MUN88_20850 [UOQ48449.1]; MUN88_13175 [UOQ47034.1]; MUN88_20235 [UOQ48337.1]; MUN88_08600 [UOQ50101.1]
GH2+CBM6 (1): MUN88_20455 [UOQ48376.1]
GH3 (3): MUN88_13715 [UOQ47131.1]; MUN88_20450 [UOQ48375.1]; MUN88_06605 (NagZ) [UOQ49745.1]
GH4 (4): MUN88_11375 [UOQ46704.1]; MUN88_11355 [UOQ46700.1]; MUN88_08805 [UOQ50138.1]; MUN88_00915 [UOQ48755.1]
GH5+CBM46 (1): MUN88_11160 [UOQ46662.1]
GH5+CBM59 (1): MUN88_01900 [UOQ48919.1]
GH8 (1): MUN88_20515 [UOQ50661.1]
GH11+CBM36 (1): MUN88_16670 [UOQ50628.1]
GH13 (4): MUN88_14445 (PulA) [UOQ47264.1]; MUN88_12445 [UOQ46901.1]; MUN88_00720 (TreC) [UOQ48719.1]; MUN88_10700 [UOQ46576.1]
GH18 (1): MUN88_11500 [UOQ46727.1]
GH20 (2): MUN88_11445 [UOQ46717.1]; MUN88_16550 [UOQ47648.1]
GH23 (2): MUN88_20770 [UOQ48433.1]; MUN88_14035 [UOQ50606.1]
GH27 (1): MUN88_08155 [UOQ50023.1]
GH28 (1): MUN88_08235 [UOQ50037.1]
GH30 (1): MUN88_20810 (fragment) [UOQ48441.1]
GH31 (2): MUN88_20285 (YicI) [UOQ48347.1]; MUN88_04620 [UOQ49394.1]
GH35 (2): MUN88_08885 [UOQ50151.1]; MUN88_20815 [UOQ48442.1]
GH36 (2): MUN88_08810 [UOQ50139.1]; MUN88_20910 [UOQ48461.1]
GH38 (1): MUN88_10740 [UOQ46584.1]
GH42 (4): MUN88_20290 [UOQ48348.1]; MUN88_16810 [UOQ47695.1]; MUN88_08540 [UOQ50550.1]; MUN88_07795 [UOQ49954.1]
GH43 (6): MUN88_21595 [UOQ50669.1]; MUN88_00235 [UOQ48628.1]; MUN88_11140 [UOQ46658.1]; MUN88_10450 [UOQ50436.1]; MUN88_06630 [UOQ49749.1]; MUN88_08020 [UOQ49997.1]
GH43+CBM35+CBM35 (1): MUN88_10790 [UOQ46594.1]
GH43+CBM42 (1): MUN88_08705 [UOQ50121.1]
GH43+CBM91 (3): MUN88_08240 [UOQ50038.1]; MUN88_11560 [UOQ46737.1]; MUN88_01840 [UOQ48907.1]
GH51 (2): MUN88_08160 [UOQ50024.1]; MUN88_08150 [UOQ50022.1]
GH52 (1): MUN88_08460 [UOQ50078.1]
GH53 (1): MUN88_08535 [UOQ50090.1]
GH59+GH43 (1): MUN88_20825 [UOQ48444.1]
GH67 (1): MUN88_20565 [UOQ50662.1]
GH73 (1): MUN88_09630 [UOQ50289.1]
GH95 (3): MUN88_20445 [UOQ48374.1]; MUN88_12840 [UOQ46975.1]; MUN88_00070 [UOQ48600.1]
GH106 (1): MUN88_13190 [UOQ47037.1]
GH113 (2): MUN88_20855 [UOQ48450.1]; MUN88_20845 [UOQ48448.1]
GH126 (1): MUN88_20000 [UOQ48292.1]
GH127 (2): MUN88_00045 [UOQ48595.1]; MUN88_12790 [UOQ46965.1]
GH130 (1): MUN88_20885 [UOQ48456.1]
GH146 (1): MUN88_13355 [UOQ47067.1]
GH154 (2): MUN88_20705 [UOQ48422.1]; MUN88_10655 [UOQ50473.1]
GH170 (1): MUN88_02795 [UOQ49085.1]
GHnc (1): MUN88_15340 [UOQ47433.1]
GT2 (8): MUN88_08040 [UOQ50000.1]; MUN88_09820 [UOQ50327.1]; MUN88_09805 [UOQ50324.1]; MUN88_09575 [UOQ50279.1]; MUN88_06140 [UOQ49658.1]; MUN88_03065 [UOQ49121.1]; MUN88_00155 [UOQ48615.1]; MUN88_19995 [UOQ48291.1]
GT2+GT2 (1): MUN88_11745 [UOQ46770.1]
GT4 (9): MUN88_09810 [UOQ50325.1]; MUN88_09640 [UOQ50291.1]; MUN88_20960 [UOQ48471.1]; MUN88_11740 [UOQ46769.1]; MUN88_01625 [UOQ48866.1]; MUN88_00165 [UOQ50671.1]; MUN88_19385 [UOQ48183.1]; MUN88_00145 [UOQ48613.1]; MUN88_16255 (BshA) [UOQ47596.1]
GT5 (1): MUN88_14425 [UOQ47260.1]
GT26 (1): MUN88_09605 [UOQ50284.1]
GT28 (1): MUN88_11570 [UOQ46739.1]
GT35 (1): MUN88_14420 [UOQ47259.1]
GT51 (4): MUN88_12005 [UOQ46820.1]; MUN88_16325 [UOQ47608.1]; MUN88_13665 [UOQ47123.1]; MUN88_09270 [UOQ50221.1]
GT119 (6): MUN88_00225 [UOQ48626.1]; MUN88_18180 (SpovE) [UOQ50636.1]; MUN88_10270 (FtsW) [UOQ50401.1]; MUN88_18350 (FtsW) [UOQ47992.1]; MUN88_10275 (RodA) [UOQ50402.1]; MUN88_12665 [UOQ46943.1]
GT122 (1): MUN88_09815 [UOQ50326.1]
GTnc (1): MUN88_20025 [UOQ48297.1]
PL1 (3): MUN88_14345 [UOQ47246.1]; MUN88_01920 [UOQ50487.1]; MUN88_12305 [UOQ46875.1]
PL1+CBM108 (1): MUN88_10950 [UOQ46625.1]
PL1+CBM108+CE8 (1): MUN88_00490 [UOQ48676.1]
PL3 (1): MUN88_01580 [UOQ50484.1]
PL4 (1): MUN88_07245 [UOQ49861.1]
PL9 (1): MUN88_07155 [UOQ49844.1]
PL10 (1): MUN88_00495 (PelA) [UOQ48677.1]
PL11 (2): MUN88_11025 [UOQ50571.1]; MUN88_00020 [UOQ48592.1]
PL26 (1): MUN88_13180 [UOQ47035.1]
PL33 (1): MUN88_20710 [UOQ48423.1]
PLnc (1): MUN88_13225 (fragment) [UOQ47044.1]
CE4 (5): MUN88_01590 (PdaA) [UOQ48859.1]; MUN88_04535 [UOQ49377.1]; MUN88_01005 [UOQ48770.1]; MUN88_06590 [UOQ49742.1]; MUN88_18025 [UOQ47930.1]
CE7 (1): MUN88_20835 [UOQ48446.1]
CE8 (1): MUN88_08965 [UOQ50166.1]
CE9 (2): MUN88_11425 (NagA) [UOQ46713.1]; MUN88_16525 [UOQ47643.1]
CE12 (3): MUN88_13195 [UOQ47038.1]; MUN88_06835 [UOQ50529.1]; MUN88_08245 [UOQ50039.1]
CEnc+CBM22+CBM22+GH10+CBM9 (1): MUN88_07230 [UOQ49858.1]
AA10+CBM5 (1): MUN88_11475 [UOQ50576.1]
CBM13 (1): MUN88_20745 [UOQ50664.1]
CBM35+CBM35+PL10+CE8 (1): MUN88_11180 (PelA) [UOQ46666.1]
CBM48+GH13 (1): MUN88_14440 (GlgB) [UOQ47263.1]
CBM50 (3): MUN88_05825 [UOQ49598.1]; MUN88_14515 [UOQ47277.1]; MUN88_16025 [UOQ47552.1]
CBM50+CBM50 (2): MUN88_08660 [UOQ50113.1]; MUN88_21185 [UOQ48510.1]
CBM50+CBM50+CBM50 (2): MUN88_06235 [UOQ49676.1]; MUN88_04245 [UOQ49337.1]
CBM50+CBM50+GH18 (2): MUN88_08890 [UOQ50152.1]; MUN88_05575 [UOQ49553.1]
CBM61 (1): MUN88_07510 [UOQ50535.1]
CBM96 (1): MUN88_16580 [UOQ47654.1]